Lysine biosynthesis - Vibrio cholerae O1 O395
KEGG pathway vco00300
Organism: Vibrio cholerae O1 O395 (Prokaryotes > Bacteria > other Gammaproteobacteria > Vibrio)
The steps and any description are KEGG's general ones. This genome's genes are matched to them by orthology.
Class: Metabolism > Amino acid metabolism

[Lysine biosynthesis, succinyl-DAP pathway, aspartate => lysine (module M00016, complete in this genome)]
Step 1: L-Aspartate => 4-Phospho-L-aspartate. ATP + L-Aspartate <=> ADP + 4-Phospho-L-aspartate (R00480, EC 2.7.2.4). Catalysed by aspartate kinase: lysC (VC0395_A2809), VC0395_A0074, VC0395_0412; bifunctional aspartokinase / homoserine dehydrogenase 1: thrA (VC0395_A1943); bifunctional aspartokinase / homoserine dehydrogenase 2: metL (VC0395_A2257).
Step 2: 4-Phospho-L-aspartate => L-Aspartate 4-semialdehyde. L-Aspartate 4-semialdehyde + Orthophosphate + NADP+ <=> 4-Phospho-L-aspartate + NADPH + H+ (R02291, EC 1.2.1.11). Catalysed by aspartate-semialdehyde dehydrogenase: VC0395_A1691, asd (VC0395_A1621).
Step 3: L-Aspartate 4-semialdehyde => (2S,4S)-4-Hydroxy-2,3,4,5-tetrahydrodipicolinate. L-Aspartate 4-semialdehyde + Pyruvate <=> (2S,4S)-4-Hydroxy-2,3,4,5-tetrahydrodipicolinate + H2O (R10147, EC 4.3.3.7). Catalysed by 4-hydroxy-tetrahydrodipicolinate synthase: dapA (VC0395_A1738).
Step 4: (2S,4S)-4-Hydroxy-2,3,4,5-tetrahydrodipicolinate => 2,3,4,5-Tetrahydrodipicolinate. 2,3,4,5-Tetrahydrodipicolinate + NAD+ + H2O <=> (2S,4S)-4-Hydroxy-2,3,4,5-tetrahydrodipicolinate + NADH + H+ (R04198, EC 1.17.1.8). Catalysed by 4-hydroxy-tetrahydrodipicolinate reductase: dapB (VC0395_A1970). Alternatively: 2,3,4,5-Tetrahydrodipicolinate + NADP+ + H2O <=> (2S,4S)-4-Hydroxy-2,3,4,5-tetrahydrodipicolinate + NADPH + H+ (R04199, EC 1.17.1.8). Catalysed by 4-hydroxy-tetrahydrodipicolinate reductase: dapB.
Step 5: 2,3,4,5-Tetrahydrodipicolinate => N-Succinyl-2-L-amino-6-oxoheptanedioate. Succinyl-CoA + 2,3,4,5-Tetrahydrodipicolinate + H2O <=> CoA + N-Succinyl-2-L-amino-6-oxoheptanedioate (R04365, EC 2.3.1.117). Catalysed by 2,3,4,5-tetrahydropyridine-2,6-dicarboxylate N-succinyltransferase: dapD (VC0395_A1909).
Step 6: N-Succinyl-2-L-amino-6-oxoheptanedioate <=> N-Succinyl-LL-2,6-diaminoheptanedioate. N-Succinyl-LL-2,6-diaminoheptanedioate + 2-Oxoglutarate <=> N-Succinyl-2-L-amino-6-oxoheptanedioate + L-Glutamate (R04475, EC 2.6.1.17). Catalysed by acetylornithine/N-succinyldiaminopimelate aminotransferase: argD (VC0395_A2195).
Step 7: N-Succinyl-LL-2,6-diaminoheptanedioate => LL-2,6-Diaminoheptanedioate. N-Succinyl-LL-2,6-diaminoheptanedioate + H2O <=> Succinate + LL-2,6-Diaminoheptanedioate (R02734, EC 3.5.1.18). Catalysed by succinyl-diaminopimelate desuccinylase: dapE (VC0395_A1734).
Step 8: LL-2,6-Diaminoheptanedioate <=> meso-2,6-Diaminoheptanedioate (R02735, EC 5.1.1.7). Catalysed by diaminopimelate epimerase: dapF (VC0395_A2393).
Step 9: meso-2,6-Diaminoheptanedioate => L-Lysine. meso-2,6-Diaminoheptanedioate <=> L-Lysine + CO2 (R00451, EC 4.1.1.20). Catalysed by diaminopimelate decarboxylase: lysA (VC0395_A2394).

[Further reactions]
meso-2,6-Diaminoheptanedioate => UDP-N-acetylmuramoyl-L-alanyl-gamma-D-glutamyl-meso-2,6-diaminopimelate. ATP + UDP-N-acetylmuramoyl-L-alanyl-D-glutamate + meso-2,6-Diaminoheptanedioate <=> ADP + Orthophosphate + UDP-N-acetylmuramoyl-L-alanyl-gamma-D-glutamyl-meso-2,6-diaminopimelate (R02788, EC 6.3.2.13). Catalysed by UDP-N-acetylmuramoyl-L-alanyl-D-glutamate--2,6-diaminopimelate ligase: murE (VC0395_A1984).
UDP-N-acetylmuramoyl-L-alanyl-gamma-D-glutamyl-meso-2,6-diaminopimelate => UDP-N-acetylmuramoyl-L-alanyl-D-glutamyl-6-carboxy-L-lysyl-D-alanyl-D-alanine. ATP + UDP-N-acetylmuramoyl-L-alanyl-gamma-D-glutamyl-meso-2,6-diaminopimelate + D-Alanyl-D-alanine <=> ADP + Orthophosphate + UDP-N-acetylmuramoyl-L-alanyl-D-glutamyl-6-carboxy-L-lysyl-D-alanyl-D-alanine (R04617, EC 6.3.2.10). Catalysed by UDP-N-acetylmuramoyl-tripeptide--D-alanyl-D-alanine ligase: murF (VC0395_A1983).
L-Homoserine <=> L-Aspartate 4-semialdehyde. L-Homoserine + NAD+ <=> L-Aspartate 4-semialdehyde + NADH + H+ (R01773, EC 1.1.1.3). Catalysed by bifunctional aspartokinase / homoserine dehydrogenase 1: thrA; bifunctional aspartokinase / homoserine dehydrogenase 2: metL.
L-Homoserine <=> L-Aspartate 4-semialdehyde. L-Homoserine + NADP+ <=> L-Aspartate 4-semialdehyde + NADPH + H+ (R01775, EC 1.1.1.3). Catalysed by bifunctional aspartokinase / homoserine dehydrogenase 1: thrA; bifunctional aspartokinase / homoserine dehydrogenase 2: metL.

[Modules complete in this genome]
Lysine biosynthesis, succinyl-DAP pathway, aspartate => lysine (M00016)
